L-homocysteine biosynthesis in Penicillium freii

Class: Amino-acid biosynthesis. Proteins placed by automatic annotation (unreviewed entries).

Sub-pathway: L-homocysteine from S-adenosyl-L-homocysteine
Step 1 of 1: adenosylhomocysteinase (EC 3.13.2.1). Genes: ACN42_g5442 (A0A117NP10)
  S-adenosyl-L-homocysteine + H2O = L-homocysteine + adenosine [RHEA:21708]
